L-asparagine biosynthesis in Plesiomonas shigelloides 302-73

Class: Amino-acid biosynthesis. Proteins placed by automatic annotation (unreviewed entries).

Sub-pathway: L-asparagine from L-aspartate (ammonia route)
Step 1 of 1: aspartate--ammonia ligase (EC 6.3.1.1). Genes: asnA (PLESHI_06222, R8ASL5)
  L-aspartate + NH4(+) + ATP = L-asparagine + AMP + diphosphate + H(+) [RHEA:11372]
